Organism: Caballeronia arationis. Proteins placed by automatic annotation (unreviewed entries).

Member: glycine hydroxymethyltransferase (EC 2.1.2.1). Genes: glyA (SAMN05446927_2405, A0A7Z7I4U1), glyA (SAMN05446927_2141, A0A7Z7N1S9), glyA (SAMN05446927_5923, A0A7Z7N525), glyA (SAMN05446927_7528, A0A7Z7N6H5)
  (6R)-5,10-methylene-5,6,7,8-tetrahydrofolate + glycine + H2O = (6S)-5,6,7,8-tetrahydrofolate + L-serine [RHEA:15481]
Member: methylenetetrahydrofolate reductase (NADH) (EC 1.5.1.54); methylenetetrahydrofolate reductase [NAD(P)H] (EC 1.5.1.20). Genes: SAMN05446927_3379 (A0A7Z7I6R1)
  (6S)-5-methyl-5,6,7,8-tetrahydrofolate + NAD(+) = (6R)-5,10-methylene-5,6,7,8-tetrahydrofolate + NADH + H(+) [RHEA:19821]
Member: methenyltetrahydrofolate cyclohydrolase (EC 3.5.4.9); methylenetetrahydrofolate dehydrogenase (NADP(+)) (EC 1.5.1.5). Genes: folD (SAMN05446927_5354, A0A7Z7I9Y8)
  (6R)-5,10-methenyltetrahydrofolate + H2O = (6R)-10-formyltetrahydrofolate + H(+) [RHEA:23700]
  (6R)-5,10-methylene-5,6,7,8-tetrahydrofolate + NADP(+) = (6R)-5,10-methenyltetrahydrofolate + NADPH [RHEA:22812]

Pathway: tetrahydrofolate interconversion (one-carbon metabolism) in Caballeronia arationis.
